Organism: Roseivirga echinicomitans. Proteins placed by automatic annotation (unreviewed entries).

Sub-pathway: 2-oxobutanoate from L-threonine
Step 1 of 1: threonine ammonia-lyase (EC 4.3.1.19). Genes: ilvA (AWN68_15905, A0A150XUM7)
  L-threonine = 2-oxobutanoate + NH4(+) [RHEA:22108]

Sub-pathway: L-isoleucine from 2-oxobutanoate
Step 1 of 4: acetolactate synthase (EC 2.2.1.6). Genes: AWN68_15895 (A0A150XUA3), AWN68_15890 (A0A150XUE4)
  2 pyruvate + H(+) = (2S)-2-acetolactate + CO2 [RHEA:25249]
Step 3 of 4: dihydroxy-acid dehydratase (EC 4.2.1.9). Genes: ilvD (AWN68_15885, A0A150XU87)
  (2R,3R)-2,3-dihydroxy-3-methylpentanoate = (S)-3-methyl-2-oxopentanoate + H2O [RHEA:27694]
  (2R)-2,3-dihydroxy-3-methylbutanoate = 3-methyl-2-oxobutanoate + H2O [RHEA:24809]
Step 4 of 4: branched-chain-amino-acid transaminase (EC 2.6.1.42). Genes: AWN68_06760 (A0A150XDF0)
  L-isoleucine + 2-oxoglutarate = (S)-3-methyl-2-oxopentanoate + L-glutamate [RHEA:24801]
  L-leucine + 2-oxoglutarate = 4-methyl-2-oxopentanoate + L-glutamate [RHEA:18321]
  L-valine + 2-oxoglutarate = 3-methyl-2-oxobutanoate + L-glutamate [RHEA:24813]
Step 4 of 4: branched-chain-amino-acid transaminase (EC 2.6.1.42). Genes: ilvE (AWN68_15880, A0A150XU82)
  L-valine + 2-oxoglutarate = 3-methyl-2-oxobutanoate + L-glutamate [RHEA:24813]
  L-isoleucine + 2-oxoglutarate = (S)-3-methyl-2-oxopentanoate + L-glutamate [RHEA:24801]
  L-leucine + 2-oxoglutarate = 4-methyl-2-oxopentanoate + L-glutamate [RHEA:18321]

Not placed at a step:
Other members. Genes: AWN68_15900 (A0A150XUA9)

Pathway: L-isoleucine biosynthesis (amino-acid biosynthesis) in Roseivirga echinicomitans.
